Organism: Ziziphus jujuba
Source: PlantRegMap
Method: promoter motif matches that lie in conserved elements or pass the FunTFBS conservation filter

Targets with a functional binding site (FunTFBS) (134):
LOC107403424, LOC107403723, LOC107403787, LOC107403942, LOC107403979, LOC107403997, LOC107404865, LOC107404869, LOC107405090, LOC107405536, LOC107405772, LOC107405989, LOC107406101, LOC107406327, LOC107406336, LOC107406617, LOC107406690, LOC107406722, LOC107406984, LOC107407016, LOC107407173, LOC107407202, LOC107407203, LOC107407348, LOC107407905,
LOC107407915, LOC107410251, LOC107410562, LOC107411276, LOC107411425, LOC107411473, LOC107412190, LOC107412695, LOC107412712, LOC107412715, LOC107413137, LOC107413264, LOC107413895, LOC107414100, LOC107414255, LOC107414273, LOC107414843, LOC107414861, LOC107414872, LOC107415305, LOC107415649, LOC107415932, LOC107417203, LOC107417609, LOC107417650,
LOC107417835, LOC107418370, LOC107418396, LOC107418406, LOC107418674, LOC107418737, LOC107418892, LOC107419271, LOC107419698, LOC107420010, LOC107420219, LOC107420225, LOC107420539, LOC107420570, LOC107420661, LOC107420725, LOC107420854, LOC107420914, LOC107420934, LOC107421153, LOC107421223, LOC107421570, LOC107421699, LOC107421902, LOC107421981,
LOC107422318, LOC107422366, LOC107423071, LOC107423169, LOC107423580, LOC107423686, LOC107423781, LOC107423782, LOC107423787, LOC107423790, LOC107424027, LOC107424155, LOC107424168, LOC107424185, LOC107424315, LOC107424677, LOC107425089, LOC107425216, LOC107425400, LOC107425437, LOC107425802, LOC107425903, LOC107426494, LOC107426661, LOC107426710,
LOC107427053, LOC107427190, LOC107427270, LOC107427685, LOC107427925, LOC107428172, LOC107428806, LOC107428958, LOC107429272, LOC107430141, LOC107430209, LOC107430234, LOC107430777, LOC107430801, LOC107431218, LOC107431613, LOC107431666, LOC107431843, LOC107432110, LOC107432355, LOC107432446, LOC107433712, LOC107433728, LOC107433767, LOC107433825,
LOC107434276, LOC107434634, LOC107434799, LOC107434912, LOC107435054, LOC107435223, LOC107435993, TRNAM-CAU, TRNAP-UGG

Targets with a motif in a conserved element (382):
LOC107424316, LOC107427626, TRNAR-ACG, LOC107413376, TRNAP-CGG, LOC107413380, LOC107405503, LOC107428762, LOC107430588, LOC107410649, LOC107424009, LOC107411154, LOC107429277, LOC107408254, LOC107413162, LOC107425378, LOC107412114, LOC107426764, LOC107424501, LOC107432893, LOC107404323, LOC107420929, LOC107424453, LOC107417366, LOC107432750,
LOC107427444, LOC107420129, LOC107429135, LOC107417751, TRNAV-AAC, LOC107411541, LOC107427173, LOC107417738, LOC107407247, LOC107411049, LOC107406153, LOC107425511, LOC107426267, LOC107417370, LOC107427425, LOC107407015, LOC107415195, LOC107421277, LOC107410286, LOC107419063, LOC107414416, LOC107432538, LOC107432555, LOC107413884, LOC107424076,
LOC107420215, LOC107435798, LOC107411047, LOC107420773, LOC107431283, LOC107429932, LOC107430109, LOC107422448, LOC107422668, LOC107419881, LOC107424749, LOC107433462, LOC107426996, LOC107428364, LOC107415071, LOC107423610, LOC107415939, LOC107414555, LOC107428780, LOC107431970, LOC107414075, LOC107414406, LOC107414029, LOC107435928, LOC107411584,
LOC107421373, LOC107429413, LOC107419048, LOC107423446, LOC107410538, LOC107429853, LOC107417677, LOC107431229, LOC107415091, LOC107413786, LOC107429894, LOC107427384, LOC107432404, LOC107429508, LOC107420199, LOC107421700, LOC107417090, LOC107411246, LOC107405268, LOC107435988, LOC107431692, LOC107426857, LOC107406992, LOC107414644, LOC107426301,
LOC107434560, LOC107407501, LOC107420820, LOC107420269, LOC107424276, LOC107429222, LOC107417146, LOC107404545, LOC107419116, LOC107418479, LOC107423184, LOC107420482, LOC107416043, LOC107431433, LOC107416134, LOC107411024, LOC107435072, LOC107415064, LOC107435031, LOC107407456, LOC107433304, LOC107411658, LOC107406808, LOC107428350, LOC107428584,
TRNAQ-CUG, LOC107412187, LOC107405968, LOC107419329, LOC107418828, LOC107403551, LOC107405398, LOC107412953, LOC107404697, LOC107414193, LOC107403719, LOC107414069, LOC107419901, LOC107432906, LOC107404421, LOC107418366, LOC107406837, LOC107411842, LOC107421732, LOC107410261, LOC107431724, LOC107412229, LOC107411277, LOC107405080, LOC107424140,
LOC107432017, LOC107410839, LOC107432815, LOC107420245, LOC107417621, LOC107415951, LOC107418447, LOC107415948, LOC107420000, LOC107412294, LOC107421298, LOC107423633, LOC107434940, LOC107406338, LOC107403750, LOC107429025, LOC107422365, LOC107413624, LOC107429004, LOC107428109, TRNAK-UUU, LOC107434057, LOC107406488, LOC107425154, LOC107434185,
LOC107430726, LOC107422948, LOC107413535, LOC107427351, LOC107415606, LOC107406813, LOC107414371, LOC107433390, LOC107430583, LOC107427997, LOC107418112, LOC107424215, LOC107412598, LOC107426574, LOC107411283, LOC107406842, LOC107422631, LOC107433956, LOC107431083, LOC107427071, LOC107428424, LOC107428788, LOC107403270, LOC107427843, LOC107424379,
LOC107406382, LOC107415122, LOC107435262, LOC107421622, LOC107417619, LOC107417669, LOC107411908, LOC107427902, LOC107419798, LOC107423960, LOC107417147, LOC107417785, LOC107411849, LOC107431750, LOC107407359, LOC107422617, LOC107419896, LOC107429244, LOC107431292, LOC107410262, LOC107428612, LOC107415500, LOC107432628, LOC107432161, LOC107406601,
LOC107414794, LOC107422630, LOC107424934, LOC107414155, LOC107422691, LOC107432528, LOC107427434, LOC107421836, LOC107433905, LOC107426551, LOC107431185, LOC107421757, LOC107419369, LOC107410539, LOC107424190, LOC107432878, LOC107413917, LOC107420256, LOC107424539, LOC107424608, LOC107428425, LOC107411095, LOC107426456, LOC107424606, LOC107430050,
LOC107417800, LOC107425282, LOC107422241, LOC107424632, LOC107409425, LOC107433670, LOC107421554, LOC107415988, LOC107423025, LOC107406394, LOC107404054, LOC107415292, LOC107424195, LOC107416724, LOC107420752, LOC107426796, LOC107412744, LOC107425320, LOC107414902, LOC107414154, LOC107407480, LOC107426136, LOC107421097, LOC107429599, LOC107433819,
LOC107411058, LOC107422733, LOC107435740, LOC107416055, LOC107414403, LOC107422670, LOC107416045, LOC107434020, LOC107412503, LOC107415882, LOC107405913, LOC107417237, LOC107422648, LOC107421532, LOC107428080, LOC107424301, LOC107426488, LOC107414017, LOC107420612, LOC107418807, LOC107418379, LOC107415174, LOC107435606, LOC107406999, LOC107415068,
LOC107425200, LOC107414365, LOC107415348, LOC107418431, LOC107431449, LOC107428583, LOC107412497, LOC107411282, LOC107426177, LOC107434234, LOC107412551, LOC107423462, LOC107406602, LOC107416039, LOC107431749, LOC107413523, LOC107416091, LOC107406195, LOC107431110, LOC107424150, LOC107426810, LOC107418541, LOC107431635, LOC107427154, LOC107413273,
LOC107426030, LOC107406143, LOC107434608, LOC107430657, LOC107426457, LOC107405281, LOC107434301, LOC107429407, LOC107433997, LOC107406339, LOC107419855, LOC107427350, LOC107420753, TRNAG-GCC, LOC107428370, LOC107407386, LOC107432027, LOC107410893, LOC107415974, LOC107434054, LOC107410323, LOC107418653, LOC107431437, LOC107421289, LOC107406940,
LOC107416187, LOC107424654, LOC107431537, LOC107415357, LOC107426508, LOC107420837, LOC107435967, LOC107428081, LOC107424509, LOC107427130, LOC107424589, LOC107412120, LOC107404383, LOC107405064, LOC107406848, LOC107426844, LOC107426148, LOC107423701, LOC107432808, LOC107432738, LOC107433516, LOC107426725, LOC107432301, LOC107410540, LOC107424999,
LOC107414038, TRNAK-CUU, LOC107407548, LOC107407341, LOC107432938, LOC107432482, LOC107420483

Regulon: LOC107432807 targets
Product: ethylene-responsive transcription factor 3
